Organism: Halocynthiibacter styelae. Proteins placed by automatic annotation (unreviewed entries).

Sub-pathway: xanthine from guanine
Step 1 of 1: guanine deaminase (EC 3.5.4.3). Genes: guaD (H1D41_03645, A0A8J7LJW9)
  guanine + H2O + H(+) = xanthine + NH4(+) [RHEA:14665]

Pathway: guanine degradation (purine metabolism) in Halocynthiibacter styelae.
